Organism: Brassica napus
Source: MapMan bin assignment (PLAZA 5.0)

Genes assigned to this bin (6):
A01p08140, A08p19470, C01p09110, C03p88970, C07p57380, A03p59350

MapMan bin: Protein homeostasis > ubiquitin-proteasome system > membrane-associated protein degradation > ER-associated protein degradation (ERAD) > HRD1 E3 ubiquitin ligase complex > associated plant-specific component EBS7
Identifier: 19.2.4.2.1.5
Parent bin: Protein homeostasis > ubiquitin-proteasome system > membrane-associated protein degradation > ER-associated protein degradation (ERAD) > HRD1 E3 ubiquitin ligase complex
